Nitrogen metabolism in Akkermansia glycaniphila
Subsystem of EMBL GEMs Akkermansia glycaniphila, a genome-scale metabolic model of Akkermansia glycaniphila. It holds 3 reactions and 2 genes.
The model file names no subsystems; reactions are grouped by the subsystem or pathway that their identifiers have in BiGG, VMH, KEGG or MetaCyc, so a group may be only a fragment of its pathway.

- Agmatine + H2O -> H+ + Ammonium + N-Carbamoylputrescine in the cytosol. Agmatine deaminase (EC 3.5.3.12), encoded by WP_067776206.1.
- 2 H+ + 2 H2O + N-Carbamoylputrescine -> Bicarbonate + Ammonium + Putrescine in the cytosol. N-carbamoylputrescine amidohydrolase, encoded by WP_067773673.1.
- 8 H+ + Nitrite + 6 Reduced ferredoxin -> 2 H2O + Ammonium + 6 Oxidized ferredoxin in the cytosol. Ferredoxin-Nitrite Reductase (EC 1.7.7.1), no gene assigned.